A KEGG organism pathway
Organism: Ruegeria pomeroyi (Prokaryotes > Bacteria > Alphaproteobacteria > Ruegeria)
Genes are placed on KEGG's reference pathway by orthology. The organism may not use every step.

Reactions
* Anthranilate => Anthraniloyl-CoA. ATP + Anthranilate + CoA <=> AMP + Diphosphate + Anthraniloyl-CoA (R00982, EC 6.2.1.32). Catalysed by 2-aminobenzoate-CoA ligase: badA-2 (SPOA0401).
* Anthraniloyl-CoA => 2-Amino-5-oxocyclohex-1-enecarbonyl-CoA. Anthraniloyl-CoA + Oxygen + 2 NADH + 2 H+ <=> 2-Amino-5-oxocyclohex-1-enecarbonyl-CoA + H2O + 2 NAD+ (R03998, EC 1.14.13.40). Catalysed by anthraniloyl-CoA monooxygenase: SPOA0407.
* Anthraniloyl-CoA => 2-Amino-5-oxocyclohex-1-enecarbonyl-CoA. Anthraniloyl-CoA + Oxygen + 2 NADPH + 2 H+ <=> 2-Amino-5-oxocyclohex-1-enecarbonyl-CoA + H2O + 2 NADP+ (R03999, EC 1.14.13.40). Catalysed by anthraniloyl-CoA monooxygenase: SPOA0407.
* 4-Hydroxybenzoate => 4-Hydroxybenzoyl-CoA. ATP + 4-Hydroxybenzoate + CoA <=> AMP + Diphosphate + 4-Hydroxybenzoyl-CoA (R01300, EC 6.2.1.27). Catalysed by 4-hydroxybenzoate-CoA ligase: badA-1 (SPO3697).
* Benzoate => Benzoyl-CoA. ATP + Benzoate + CoA <=> AMP + Diphosphate + Benzoyl-CoA (R01422, EC 6.2.1.25). Catalysed by 4-hydroxybenzoate-CoA ligase: badA-1.
* Links Ferulate and Feruloyl-CoA. Ferulate + CoA + ATP <=> Feruloyl-CoA + Products of ATP breakdown (R05744, EC 6.2.1.34). Catalysed by trans-feruloyl-CoA synthase: fcs (SPO3696).
* Benzonitrile => Benzoate. Benzonitrile + 2 H2O <=> Benzoate + Ammonia (R05591, EC 3.5.5.1). Catalysed by nitrilase: SPOA0114.
* Benzonitrile => Benzamide. Benzonitrile + H2O <=> Benzamide (R05596, EC 4.2.1.84). Catalysed by nitrile hydratase subunit alpha: nthA (SPO1314); nitrile hydratase subunit beta: nthB (SPO1315).
* Benzamide => Benzoate. Benzamide + H2O <=> Benzoate + Ammonia (R05590, EC 3.5.1.4). Catalysed by amidase: nylA (SPO2527), SPO2583, SPO2938.

Compounds on the reference map, across all species
Catechol; Anthranilate; Phenol; 4-Hydroxybenzoate; Benzoate; 2,3-Dihydroxybenzoate; 3,4-Dihydroxybenzoate; Benzaldehyde; Aniline; p-Benzoquinone; Benzoyl-CoA; Hydroquinone; 4-Aminobenzoate; 3-Hydroxyanthranilate; 4-Hydroxybenzaldehyde; 4-Hydroxy-3-methoxy-benzaldehyde; 4-Nitrophenol; Crotonoyl-CoA; 1,2,3-Trihydroxybenzene; (S)-3-Hydroxybutanoyl-CoA; Gallate; o-Methoxyphenol; (R)-Mandelate; (S)-Mandelate; 2-Aminophenol; alpha-Oxo-benzeneacetic acid; Phloroglucinol; 2-Maleylacetate; 4-Nitrocatechol; Anthraniloyl-CoA; 4-Hydroxyaniline; Hydroxylaminobenzene; Phenolic phosphate; Benzene-1,2,4-triol; 4-Hydroxybenzoyl-CoA; (S)-4-Hydroxymandelate; 4-Nitrophenyl phosphate; 4-Hydroxyphenylglyoxylate; 2-Pyrone-4,6-dicarboxylate; 2-Aminomuconate semialdehyde; (1E)-4-Oxobut-1-ene-1,2,4-tricarboxylate; 4-Carboxy-2-hydroxymuconate semialdehyde; 2-Amino-5-oxocyclohex-1-enecarbonyl-CoA; 3-O-Methylgallate; Benzoyl phosphate; Vanillyl alcohol; 4-Aminobenzenesulfonate; Terephthalate; Parathion; Aminoparathion; Paraoxon; Diethylthiophosphoric acid; Diethylphosphoric acid; Vanillate; 4-Carboxy-4'-sulfoazobenzene; 4-Sulfocatechol; 3-Sulfomuconate; 4-Sulfolactone; Dihydrophloroglucinol; Nitrobenzene; Nitrosobenzene; 2-Hydroxy-1,4-benzoquinone; (R)-Mandelamide; 1,4-Cyclohexanedione; Benzonitrile; Benzamide; Syringic acid; 3-Nitrophenol; 3-Hydroxyaminophenol; Aminohydroquinone; Phenylboronic acid; o-Nitrobenzoate; o-Hydroxylaminobenzoate; Cyclopropanecarboxylate; Cyclopropanecarboxyl-CoA; 3-Hydroxy-5-oxohexanoate; 3-Hydroxy-5-oxohexanoyl-CoA; Thiobenzamide; Thiobenzamide S-oxide; Thiobenzamide S,S-dioxide; 5-Carboxyvanillic acid; 4-Carboxy-2-hydroxy-6-methoxy-6-oxohexa-2,4-dienoate; 5,5'-Dehydrodivanillate; 2,2',3-Trihydroxy-3'-methoxy-5,5'-dicarboxybiphenyl; 4-[2-(5-Carboxy-2-hydroxy-3-methoxyphenyl)-2-oxoethylidene]-2-hydroxy-2-pentenedioate; 4-Aminocatechol

Name of this pathway: Aminobenzoate degradation - Ruegeria pomeroyi
KEGG pathway sil00627
Class: Metabolism > Xenobiotics biodegradation and metabolism

Related pathways
* Chlorocyclohexane and chlorobenzene degradation; Benzoate degradation; Tryptophan metabolism
